Organism: Lactococcus garvieae Lg2. Proteins placed by automatic annotation (unreviewed entries).

Sub-pathway: FAD from FMN
Step 1 of 1: FAD synthase (EC 2.7.7.2); riboflavin kinase (EC 2.7.1.26). Genes: LCGL_1304 (F9VEL3)
  FMN + ATP + H(+) = FAD + diphosphate [RHEA:17237]
  riboflavin + ATP = FMN + ADP + H(+) [RHEA:14357]

Pathway: FAD biosynthesis (cofactor biosynthesis) in Lactococcus garvieae Lg2.
